Pyrimidine Deoxyribonucleosides Degradation (SMP0502041)

Organism: Burkholderia cepacia GG4
Category: Metabolite Pathway / Metabolic
Propagated by homology from SMP0002075

Description:
The degradation of deoxycytidine starts with deoxycytidine being introduced into the cytosol through either a nupG or nupC symporter. Once inside, it can can be degrade through water,a hydrogen ion and a deoxycytidien deaminsa resultin in the release of a ammonium and a a deoxyuridine. The deoxyuridine is then degraded through a uracil phosphorylase resulting in the release of a deoxyribose 1-phosphate and a uracil. The degradation of thymidine starts with thymidine being introduced into the cytosol through either a nupG or nupC symporter. Thymidine is then degrades through a phosphorylase resulting in the release of a thymine and a deoxyribose 1-phosphate.

Compounds and other labels in the diagram:
Ammonium; Deoxycytidine; Deoxyribose 1-phosphate; Deoxyuridine; Phosphate; Thymidine; Thymine; Uracil